Organism: Cryobacterium lactosi. Proteins placed by automatic annotation (unreviewed entries).

Other members. Genes: pgsA (E3T61_05975, A0A4R9BWE8), E3T61_07950 (A0A4R9BX06)

Pathway: phospholipid metabolism (lipid metabolism) in Cryobacterium lactosi.
